# alpha-Linolenic acid metabolism - Nitrosomonas ureae
KEGG pathway nur00592
Organism: Nitrosomonas ureae (Prokaryotes > Bacteria > Betaproteobacteria > Nitrosomonas)
The steps and any description are KEGG's general ones. This genome's genes are matched to them by orthology.
Class: Metabolism > Lipid metabolism

[Reactions]
  3-Oxo-OPC8-CoA => OPC6-CoA. OPC6-CoA + Acetyl-CoA <=> CoA + 3-Oxo-OPC8-CoA (R07891, EC 2.3.1.16). Catalysed by acetyl-CoA acyltransferase: ATY38_11135.
  3-Oxo-OPC6-CoA => OPC4-CoA. OPC4-CoA + Acetyl-CoA <=> CoA + 3-Oxo-OPC6-CoA (R07895, EC 2.3.1.16). Catalysed by acetyl-CoA acyltransferase: ATY38_11135.
  3-Oxo-OPC4-CoA => (+)-7-Isojasmonic acid CoA. (+)-7-Isojasmonic acid CoA + Acetyl-CoA <=> CoA + 3-Oxo-OPC4-CoA (R07899, EC 2.3.1.16). Catalysed by acetyl-CoA acyltransferase: ATY38_11135.
